One subsystem of AGORA2 Paeniclostridium sordellii R32668, a genome-scale metabolic model of Paeniclostridium sordellii R32668, version 2.01: 148 reactions and 19 genes (part 1 of 2).
Reactions are grouped by the subsystem they have in other AGORA2 strains.

reaction | equation | compartment | EC | gene rule | PMID
14-methyl-hexa-decanoyl-ACP[acyl-carrier-protein] transferase | 14-methyl-hexa-decanoyl-ACP + CoA ⇌ acyl carrier protein + fa12coa,Anteiso-C17:0 CoA Anteisoheptadecanoyl-CoA | cytoplasm | 2.3.1.180 | Paeniclostridium_sordellii_R32668__.RAST.CDS.2586 | -
2-methylbutanoyl-CoA[acyl-carrier-protein] transferase | 2-methylbutanoyl-CoA(4-) + acyl carrier protein ⇌ 2-methylbutanoyl-ACP,2-methylbutyryl-ACP + CoA | cytoplasm | 2.3.1.180 | Paeniclostridium_sordellii_R32668__.RAST.CDS.2586 | -
12-methyl-tetra-decanoyl-ACP[acyl-carrier-protein] transferase | 12-methyl-tetra-decanoyl-ACP + CoA ⇌ acyl carrier protein + fa4coa,Anteiso-C15:0 CoA Anteisopentadecanoyl-CoA | cytoplasm | 2.3.1.180 | Paeniclostridium_sordellii_R32668__.RAST.CDS.2586 | -
2-methylpropionyl-CoA[acyl-carrier-protein] transferase | acyl carrier protein + isobutyryl-CoA(4-) ⇌ 2-methylpropionyl-ACP,isobutyryl-ACP + CoA | cytoplasm | 2.3.1.180 | Paeniclostridium_sordellii_R32668__.RAST.CDS.2586 | -
14-methyl-pentadecanoyl-ACP[acyl-carrier-protein] transferase | 14-methyl-pentadecanoyl-ACP + CoA ⇌ acyl carrier protein + fa6coa,Iso-C16:0 CoA Isohexadecanoyl-CoA | cytoplasm | 2.3.1.180 | Paeniclostridium_sordellii_R32668__.RAST.CDS.2586 | -
15-methyl-hexa-decanoyl-ACP[acyl-carrier-protein] transferase | 15-methyl-hexa-decanoyl-ACP + CoA ⇌ acyl carrier protein + fa11coa, Iso-C17:0 CoA Isoheptadecanoyl-CoA | cytoplasm | 2.3.1.180 | Paeniclostridium_sordellii_R32668__.RAST.CDS.2586 | -
13-methyl-tetra-decanoyl-ACP[acyl-carrier-protein] transferase | 13-methyl-tetra-decanoyl-ACP + CoA ⇌ acyl carrier protein + fa3coa,Iso-C15:0 CoA Isopentadecanoyl-CoA | cytoplasm | 2.3.1.180 | Paeniclostridium_sordellii_R32668__.RAST.CDS.2586 | -
12-methyl-tridecanoyl-ACP[acyl-carrier-protein] transferase | 12-methyl-tridecanoyl-ACP + CoA ⇌ acyl carrier protein + fa1coa,Iso-C14:0 CoA Isotetradecanoyl-CoA | cytoplasm | 2.3.1.180 | Paeniclostridium_sordellii_R32668__.RAST.CDS.2586 | -
3-methylbutanoyl-CoA[acyl-carrier-protein] transferase | acyl carrier protein + Isovaleryl-CoA ⇌ 3-methylbutanoyl-ACP,isovaleryl-ACP + CoA | cytoplasm | 2.3.1.180 | Paeniclostridium_sordellii_R32668__.RAST.CDS.2586 | -
hexadecanoyl-ACP[acyl-carrier-protein] transferase | CoA + Palmitoyl-ACP (n-C16:0ACP) ⇌ acyl carrier protein + Palmitoyl-CoA (n-C16:0CoA) | cytoplasm | 2.3.1.180 | Paeniclostridium_sordellii_R32668__.RAST.CDS.2586 | -
stearyl-ACP[acyl-carrier-protein] transferase | CoA + Octadecanoyl-ACP (n-C18:0ACP) ⇌ acyl carrier protein + Stearoyl-CoA (n-C18:0CoA) | cytoplasm | 2.3.1.180 | Paeniclostridium_sordellii_R32668__.RAST.CDS.2586 | -
tetradecanoyl-ACP[acyl-carrier-protein] transferase | CoA + Myristoyl-ACP (n-C14:0ACP) ⇌ acyl carrier protein + Tetradecanoyl-CoA (n-C14:0CoA) | cytoplasm | 2.3.1.180 | Paeniclostridium_sordellii_R32668__.RAST.CDS.2586 | -
myristoyl-1-acylglycerol-3-phosphate O-acyltransferase | 1-tetradecanoyl-sn-glycerol 3-phosphate + Tetradecanoyl-CoA (n-C14:0CoA) → CoA + 1,2-ditetradecanoyl-sn-glycerol 3-phosphate | cytoplasm | 2.3.1.51 | Paeniclostridium_sordellii_R32668__.RAST.CDS.1475 or Paeniclostridium_sordellii_R32668__.RAST.CDS.1509 | -
CDP-diacylglycerol synthetase (n-C14:0) | CTP + H+ + 1,2-ditetradecanoyl-sn-glycerol 3-phosphate → CDP-1,2-ditetradecanoylglycerol + Diphosphate | cytoplasm | 2.7.7.41 | Paeniclostridium_sordellii_R32668__.RAST.CDS.2195 | -
Phosphatidylglycerol synthase (n-C14:0) | CDP-1,2-ditetradecanoylglycerol + Glycerol 3-phosphate → CMP + H+ + Phosphatidylglycerophosphate (ditetradecanoyl, n-C14:0) | cytoplasm | 2.7.8.5 | Paeniclostridium_sordellii_R32668__.RAST.CDS.2208 or Paeniclostridium_sordellii_R32668__.RAST.CDS.416 | -
stearoyl-1-acylglycerol-3-phosphate O-acyltransferase | 1-octadecanoyl-sn-glycerol 3-phosphate + Stearoyl-CoA (n-C18:0CoA) → CoA + 1,2-dioctadecanoyl-sn-glycerol 3-phosphate | cytoplasm | 2.3.1.51 | Paeniclostridium_sordellii_R32668__.RAST.CDS.1475 or Paeniclostridium_sordellii_R32668__.RAST.CDS.1509 | -
CDP-diacylglycerol synthetase (n-C18:0) | CTP + H+ + 1,2-dioctadecanoyl-sn-glycerol 3-phosphate → CDP-1,2-dioctadecanoylglycerol + Diphosphate | cytoplasm | 2.7.7.41 | Paeniclostridium_sordellii_R32668__.RAST.CDS.2195 | -
Phosphatidylglycerol synthase (n-C18:0) | CDP-1,2-dioctadecanoylglycerol + Glycerol 3-phosphate → CMP + H+ + Phosphatidylglycerophosphate (dioctadecanoyl, n-C18:0) | cytoplasm | 2.7.8.5 | Paeniclostridium_sordellii_R32668__.RAST.CDS.2208 or Paeniclostridium_sordellii_R32668__.RAST.CDS.416 | -
phosphatidylglycerol phosphate phosphatase (n-C18:0) | H2O + Phosphatidylglycerophosphate (dioctadecanoyl, n-C18:0) → Phosphatidylglycerol (dioctadecanoyl, n-C18:0) + phosphate | cytoplasm | 3.1.3.27 | - | -
stearoyl-cardiolipin synthase | 2 Phosphatidylglycerol (dioctadecanoyl, n-C18:0) ⇌ cardiolipin (tetraoctadecanoyl, n-C18:0) + Glycerol | cytoplasm | 2.7.8.- | Paeniclostridium_sordellii_R32668__.RAST.CDS.3217 or Paeniclostridium_sordellii_R32668__.RAST.CDS.2979 | -
myristoyl-cardiolipin synthase | 2 Phosphatidylglycerol (ditetradecanoyl, n-C14:0) ⇌ cardiolipin (tetratetradecanoyl, n-C14:0) + Glycerol | cytoplasm | 2.7.8.- | Paeniclostridium_sordellii_R32668__.RAST.CDS.3217 or Paeniclostridium_sordellii_R32668__.RAST.CDS.2979 | -
palmitoyl-cardiolipin synthase | 2 Phosphatidylglycerol (dihexadecanoyl, n-C16:0) ⇌ cardiolipin (tetrahexadecanoyl, n-C16:0) + Glycerol | cytoplasm | 2.7.8.- | Paeniclostridium_sordellii_R32668__.RAST.CDS.3217 or Paeniclostridium_sordellii_R32668__.RAST.CDS.2979 | -
anteisopentadecanoyl-cardiolipin synthase | 2 Phosphatidylglycerol (12-methyl-tetradecanoyl, anteiso-C15) ⇌ cardiolipin (12-methyl-tetradecanoyl, anteiso-C15) + Glycerol | cytoplasm | 2.7.8.- | Paeniclostridium_sordellii_R32668__.RAST.CDS.3217 or Paeniclostridium_sordellii_R32668__.RAST.CDS.2979 | -
anteisoheptadecanoyl-cardiolipin synthase | 2 Phosphatidylglycerol (14-methyl-hexadecanoyl, anteiso-C17) ⇌ cardiolipin (14-methyl-hexadecanoyl, anteiso-C17) + Glycerol | cytoplasm | 2.7.8.- | Paeniclostridium_sordellii_R32668__.RAST.CDS.3217 or Paeniclostridium_sordellii_R32668__.RAST.CDS.2979 | -
isotetradecanoyl-cardiolipin synthase | 2 Phosphatidylglycerol (12-methyltridecanoyl, iso-C14) ⇌ cardiolipin (12-methyl-tridecanoyl, iso-C14) + Glycerol | cytoplasm | 2.7.8.- | Paeniclostridium_sordellii_R32668__.RAST.CDS.2979 or Paeniclostridium_sordellii_R32668__.RAST.CDS.3217 | -
isopentadecanoyl-cardiolipin synthase | 2 Phosphatidylglycerol (13-methyltetradecanoyl, iso-C15) ⇌ cardiolipin (13-methyl-tetradecanoyl, iso-C15) + Glycerol | cytoplasm | 2.7.8.- | Paeniclostridium_sordellii_R32668__.RAST.CDS.3217 or Paeniclostridium_sordellii_R32668__.RAST.CDS.2979 | -
isohexadecanoyl-cardiolipin synthase | 2 Phosphatidylglycerol (14-methylpentadecanoyl, iso-C16) ⇌ cardiolipin (14-methyl-pentadecanoyl, iso-C16) + Glycerol | cytoplasm | 2.7.8.- | Paeniclostridium_sordellii_R32668__.RAST.CDS.2979 or Paeniclostridium_sordellii_R32668__.RAST.CDS.3217 | -
isoheptadecanoyl-cardiolipin synthase | 2 Phosphatidylglycerol (15-methyl-hexadecanoyl, iso-C17) ⇌ cardiolipin (15-methyl-hexadecanoyl, iso-C17) + Glycerol | cytoplasm | 2.7.8.- | Paeniclostridium_sordellii_R32668__.RAST.CDS.2979 or Paeniclostridium_sordellii_R32668__.RAST.CDS.3217 | -
Glycerol dehydrogenase | Glycerol + NAD+ → glycerone + H+ + NADH | cytoplasm | 1.1.1.6 | Paeniclostridium_sordellii_R32668__.RAST.CDS.2814 | -
dihydroxyacetone kinase | ATP + glycerone → ADP + Dihydroxyacetone phosphate + H+ | cytoplasm | 2.7.1.29 | Paeniclostridium_sordellii_R32668__.RAST.CDS.2813 | -
Glycerol-3-Phosphate Dehydrogenase (NAD) | Glycerol 3-phosphate + NAD+ ⇌ Dihydroxyacetone phosphate + H+ + NADH | cytoplasm | 1.1.1.94 | Paeniclostridium_sordellii_R32668__.RAST.CDS.2531 | -
Glycerol Kinase | ATP + Glycerol → ADP + Glycerol 3-phosphate + H+ | cytoplasm | 2.7.1.30 | Paeniclostridium_sordellii_R32668__.RAST.CDS.644 or Paeniclostridium_sordellii_R32668__.RAST.CDS.2230 | -
glycerol-3-phosphate acyltransferase (C12:0) | Dodecanoyl-ACP (n-C12:0ACP) + Glycerol 3-phosphate → 1-acyl-sn-glycerol 3-phosphate(2-) + acyl carrier protein | cytoplasm | 2.3.1.15 | Paeniclostridium_sordellii_R32668__.RAST.CDS.2583 and Paeniclostridium_sordellii_R32668__.RAST.CDS.2530 | -
1-tetradecanoyl-sn-glycerol 3-phosphate O-acyltransferase (n-C12:0) | 1-acyl-sn-glycerol 3-phosphate(2-) + Dodecanoyl-ACP (n-C12:0ACP) → acyl carrier protein + 1,2-didodecanoyl-sn-glycerol 3-phosphate | cytoplasm | 2.3.1.51 | Paeniclostridium_sordellii_R32668__.RAST.CDS.1509 or Paeniclostridium_sordellii_R32668__.RAST.CDS.1475 | -
CDP-diacylglycerol synthetase (n-C12:0) | CTP + H+ + 1,2-didodecanoyl-sn-glycerol 3-phosphate → CDP-1,2-didodecanoylglycerol + Diphosphate | cytoplasm | 2.7.7.41 | Paeniclostridium_sordellii_R32668__.RAST.CDS.2195 | -
Phosphatidylglycerol synthase (n-C12:0) | CDP-1,2-didodecanoylglycerol + Glycerol 3-phosphate → CMP + H+ + Phosphatidylglycerophosphate (didodecanoyl, n-C12:0) | cytoplasm | 2.7.8.5 | Paeniclostridium_sordellii_R32668__.RAST.CDS.2208 or Paeniclostridium_sordellii_R32668__.RAST.CDS.416 | -
Lysophospholipase L1 (2-acylglycerophosphotidate, n-C12:0) | 1-acyl-sn-glycerol 3-phosphate(2-) + H2O → laurate + Glycerol 3-phosphate + H+ | cytoplasm | 3.1.1.5 | Paeniclostridium_sordellii_R32668__.RAST.CDS.1791 | -
glycerol-3-phosphate acyltransferase (C14:0) | Glycerol 3-phosphate + Myristoyl-ACP (n-C14:0ACP) → 1-tetradecanoyl-sn-glycerol 3-phosphate + acyl carrier protein | cytoplasm | 2.3.1.15 | Paeniclostridium_sordellii_R32668__.RAST.CDS.2530 and Paeniclostridium_sordellii_R32668__.RAST.CDS.2583 | -
1-tetradecanoyl-sn-glycerol 3-phosphate O-acyltransferase (n-C14:0) | 1-tetradecanoyl-sn-glycerol 3-phosphate + Myristoyl-ACP (n-C14:0ACP) → acyl carrier protein + 1,2-ditetradecanoyl-sn-glycerol 3-phosphate | cytoplasm | 2.3.1.51 | Paeniclostridium_sordellii_R32668__.RAST.CDS.1509 or Paeniclostridium_sordellii_R32668__.RAST.CDS.1475 | -
Lysophospholipase L1 (2-acylglycerophosphotidate, n-C14:0) | 1-tetradecanoyl-sn-glycerol 3-phosphate + H2O → Glycerol 3-phosphate + H+ + tetradecanoate (n-C14:0) | cytoplasm | 3.1.1.5 | Paeniclostridium_sordellii_R32668__.RAST.CDS.1791 | -
glycerol-3-phosphate acyltransferase (C14:1) | Glycerol 3-phosphate + cis-tetradec-7-enoyl-[acyl-carrier protein] (n-C14:1) → 1-tetradec-7-enoyl-sn-glycerol 3-phosphate + acyl carrier protein | cytoplasm | 2.3.1.15 | Paeniclostridium_sordellii_R32668__.RAST.CDS.2583 and Paeniclostridium_sordellii_R32668__.RAST.CDS.2530 | -
1-tetradec-7-enoyl-sn-glycerol 3-phosphate O-acyltransferase (n-C14:1) | 1-tetradec-7-enoyl-sn-glycerol 3-phosphate + cis-tetradec-7-enoyl-[acyl-carrier protein] (n-C14:1) → acyl carrier protein + 1,2-ditetradec-7-enoyl-sn-glycerol 3-phosphate | cytoplasm | 2.3.1.51 | Paeniclostridium_sordellii_R32668__.RAST.CDS.1475 or Paeniclostridium_sordellii_R32668__.RAST.CDS.1509 | -
CDP-diacylglycerol synthetase (n-C14:1) | CTP + H+ + 1,2-ditetradec-7-enoyl-sn-glycerol 3-phosphate → CDP-1,2-ditetradec-7-enoylglycerol + Diphosphate | cytoplasm | 2.7.7.41 | Paeniclostridium_sordellii_R32668__.RAST.CDS.2195 | -
Phosphatidylglycerol synthase (n-C14:1) | CDP-1,2-ditetradec-7-enoylglycerol + Glycerol 3-phosphate → CMP + H+ + Phosphatidylglycerophosphate (ditetradec-7-enoyl, n-C14:1) | cytoplasm | 2.7.8.5 | Paeniclostridium_sordellii_R32668__.RAST.CDS.2208 or Paeniclostridium_sordellii_R32668__.RAST.CDS.416 | -
Lysophospholipase L1 (2-acylglycerophosphotidate, n-C14:1) | 1-tetradec-7-enoyl-sn-glycerol 3-phosphate + H2O → Glycerol 3-phosphate + H+ + tetradecenoate (n-C14:1) | cytoplasm | 3.1.1.5 | Paeniclostridium_sordellii_R32668__.RAST.CDS.1791 | -
glycerol-3-phosphate acyltransferase (C16:0) | Glycerol 3-phosphate + Palmitoyl-ACP (n-C16:0ACP) → 1-hexadecanoyl-sn-glycerol 3-phosphate + acyl carrier protein | cytoplasm | 2.3.1.15 | Paeniclostridium_sordellii_R32668__.RAST.CDS.2583 and Paeniclostridium_sordellii_R32668__.RAST.CDS.2530 | -
palmitoyl-1-acylglycerol-3-phosphate O-acyltransferase | 1-hexadecanoyl-sn-glycerol 3-phosphate + Palmitoyl-CoA (n-C16:0CoA) → CoA + 1,2-dihexadecanoyl-sn-glycerol 3-phosphate | cytoplasm | 2.3.1.51 | Paeniclostridium_sordellii_R32668__.RAST.CDS.1509 or Paeniclostridium_sordellii_R32668__.RAST.CDS.1475 | -
CDP-diacylglycerol synthetase (n-C16:0) | CTP + H+ + 1,2-dihexadecanoyl-sn-glycerol 3-phosphate → CDP-1,2-dihexadecanoylglycerol + Diphosphate | cytoplasm | 2.7.7.41 | Paeniclostridium_sordellii_R32668__.RAST.CDS.2195 | -
Phosphatidylglycerol synthase (n-C16:0) | CDP-1,2-dihexadecanoylglycerol + Glycerol 3-phosphate → CMP + H+ + Phosphatidylglycerophosphate (dihexadecanoyl, n-C16:0) | cytoplasm | 2.7.8.5 | Paeniclostridium_sordellii_R32668__.RAST.CDS.416 or Paeniclostridium_sordellii_R32668__.RAST.CDS.2208 | -
1-hexadecanoyl-sn-glycerol 3-phosphate O-acyltransferase (n-C16:0) | 1-hexadecanoyl-sn-glycerol 3-phosphate + Palmitoyl-ACP (n-C16:0ACP) → acyl carrier protein + 1,2-dihexadecanoyl-sn-glycerol 3-phosphate | cytoplasm | 2.3.1.51 | Paeniclostridium_sordellii_R32668__.RAST.CDS.1475 or Paeniclostridium_sordellii_R32668__.RAST.CDS.1509 | -
Lysophospholipase L1 (2-acylglycerophosphotidate, n-C16:0) | 1-hexadecanoyl-sn-glycerol 3-phosphate + H2O → Glycerol 3-phosphate + H+ + Hexadecanoate (n-C16:0) | cytoplasm | 3.1.1.5 | Paeniclostridium_sordellii_R32668__.RAST.CDS.1791 | -
glycerol-3-phosphate acyltransferase (C16:1) | Glycerol 3-phosphate + cis-hexadec-9-enoyl-[acyl-carrier protein] (n-C16:1) → 1-hexadec-9-enoyl-sn-glycerol 3-phosphate + acyl carrier protein | cytoplasm | 2.3.1.15 | Paeniclostridium_sordellii_R32668__.RAST.CDS.2583 and Paeniclostridium_sordellii_R32668__.RAST.CDS.2530 | -
1-hexadec-7-enoyl-sn-glycerol 3-phosphate O-acyltransferase (n-C16:1) | 1-hexadec-9-enoyl-sn-glycerol 3-phosphate + cis-hexadec-9-enoyl-[acyl-carrier protein] (n-C16:1) → acyl carrier protein + 1,2-dihexadec-9-enoyl-sn-glycerol 3-phosphate | cytoplasm | 2.3.1.51 | Paeniclostridium_sordellii_R32668__.RAST.CDS.1475 or Paeniclostridium_sordellii_R32668__.RAST.CDS.1509 | -
CDP-diacylglycerol synthetase (n-C16:1) | CTP + H+ + 1,2-dihexadec-9-enoyl-sn-glycerol 3-phosphate → CDP-1,2-dihexadec-9-enoylglycerol + Diphosphate | cytoplasm | 2.7.7.41 | Paeniclostridium_sordellii_R32668__.RAST.CDS.2195 | -
Phosphatidylglycerol synthase (n-C16:1) | CDP-1,2-dihexadec-9-enoylglycerol + Glycerol 3-phosphate → CMP + H+ + Phosphatidylglycerophosphate (dihexadec-9-enoyl, n-C16:1) | cytoplasm | 2.7.8.5 | Paeniclostridium_sordellii_R32668__.RAST.CDS.2208 or Paeniclostridium_sordellii_R32668__.RAST.CDS.416 | -
Lysophospholipase L1 (2-acylglycerophosphotidate, n-C16:1) | 1-hexadec-9-enoyl-sn-glycerol 3-phosphate + H2O → Glycerol 3-phosphate + H+ + Hexadecenoate (n-C16:1) | cytoplasm | 3.1.1.5 | Paeniclostridium_sordellii_R32668__.RAST.CDS.1791 | -
glycerol-3-phosphate acyltransferase (C18:0) | Glycerol 3-phosphate + Octadecanoyl-ACP (n-C18:0ACP) → 1-octadecanoyl-sn-glycerol 3-phosphate + acyl carrier protein | cytoplasm | 2.3.1.15 | Paeniclostridium_sordellii_R32668__.RAST.CDS.2583 and Paeniclostridium_sordellii_R32668__.RAST.CDS.2530 | -
1-octadecanoyl-sn-glycerol 3-phosphate O-acyltransferase (n-C18:0) | 1-octadecanoyl-sn-glycerol 3-phosphate + Octadecanoyl-ACP (n-C18:0ACP) → acyl carrier protein + 1,2-dioctadecanoyl-sn-glycerol 3-phosphate | cytoplasm | 2.3.1.51 | Paeniclostridium_sordellii_R32668__.RAST.CDS.1509 or Paeniclostridium_sordellii_R32668__.RAST.CDS.1475 | -
Lysophospholipase L1 (2-acylglycerophosphotidate, n-C18:0) | 1-octadecanoyl-sn-glycerol 3-phosphate + H2O → Glycerol 3-phosphate + H+ + octadecanoate (n-C18:0) | cytoplasm | 3.1.1.5 | Paeniclostridium_sordellii_R32668__.RAST.CDS.1791 | -
glycerol-3-phosphate acyltransferase (C18:1) | Glycerol 3-phosphate + cis-octadec-11-enoyl-[acyl-carrier protein] (n-C18:1) → 1-octadec-11-enoyl-sn-glycerol 3-phosphate + acyl carrier protein | cytoplasm | 2.3.1.15 | Paeniclostridium_sordellii_R32668__.RAST.CDS.2583 and Paeniclostridium_sordellii_R32668__.RAST.CDS.2530 | -
1-octadec-7-enoyl-sn-glycerol 3-phosphate O-acyltransferase (n-C18:1) | 1-octadec-11-enoyl-sn-glycerol 3-phosphate + cis-octadec-11-enoyl-[acyl-carrier protein] (n-C18:1) → acyl carrier protein + 1,2-dioctadec-11-enoyl-sn-glycerol 3-phosphate | cytoplasm | 2.3.1.51 | Paeniclostridium_sordellii_R32668__.RAST.CDS.1475 or Paeniclostridium_sordellii_R32668__.RAST.CDS.1509 | -
CDP-diacylglycerol synthetase (n-C18:1) | CTP + H+ + 1,2-dioctadec-11-enoyl-sn-glycerol 3-phosphate → CDP-1,2-dioctadec-11-enoylglycerol + Diphosphate | cytoplasm | 2.7.7.41 | Paeniclostridium_sordellii_R32668__.RAST.CDS.2195 | -
Phosphatidylglycerol synthase (n-C18:1) | CDP-1,2-dioctadec-11-enoylglycerol + Glycerol 3-phosphate → CMP + H+ + Phosphatidylglycerophosphate (dioctadec-11-enoyl, n-C18:1) | cytoplasm | 2.7.8.5 | Paeniclostridium_sordellii_R32668__.RAST.CDS.416 or Paeniclostridium_sordellii_R32668__.RAST.CDS.2208 | -
Lysophospholipase L1 (2-acylglycerophosphotidate, n-C18:1) | 1-octadec-11-enoyl-sn-glycerol 3-phosphate + H2O → Glycerol 3-phosphate + H+ + octadecenoate (n-C18:1) | cytoplasm | 3.1.1.5 | Paeniclostridium_sordellii_R32668__.RAST.CDS.1791 | -
anteisopentadecanoyl-glycerol-3-phosphate O-acyltransferase | fa4coa,Anteiso-C15:0 CoA Anteisopentadecanoyl-CoA + Glycerol 3-phosphate + H+ → 1-anteisopentadecanoyl-sn-glycerol 3-phosphate (12-methyl-tetradecanoyl, anteiso-C15) + CoA | cytoplasm | 2.3.1.15 | Paeniclostridium_sordellii_R32668__.RAST.CDS.2583 and Paeniclostridium_sordellii_R32668__.RAST.CDS.2530 | -
anteisopentadecanoyl-1-acylglycerol-3-phosphate O-acyltransferase | 1-anteisopentadecanoyl-sn-glycerol 3-phosphate (12-methyl-tetradecanoyl, anteiso-C15) + fa4coa,Anteiso-C15:0 CoA Anteisopentadecanoyl-CoA → CoA + H+ + 1,2-dianteisopentadecanoyl-sn-glycerol 3-phosphate (12-methyl-tetradecanoyl, anteiso-C15) | cytoplasm | 2.3.1.51 | Paeniclostridium_sordellii_R32668__.RAST.CDS.1509 or Paeniclostridium_sordellii_R32668__.RAST.CDS.1475 | -
anteisopentadecanoyl-phosphatidate cytidylyltransferase | CTP + H+ + 1,2-dianteisopentadecanoyl-sn-glycerol 3-phosphate (12-methyl-tetradecanoyl, anteiso-C15) → CDP-1,2-dianteisopentadecanoylglycerol (12-methyl-tetradecanoyl, anteiso-C15) + Diphosphate | cytoplasm | 2.7.7.41 | Paeniclostridium_sordellii_R32668__.RAST.CDS.2195 | -
anteisopentadecanoyl-CDPdiacylglycerolsn-glycerol-3-phosphate 3-phosphatidyltransferase | CDP-1,2-dianteisopentadecanoylglycerol (12-methyl-tetradecanoyl, anteiso-C15) + Glycerol 3-phosphate → CMP + H+ + Phosphatidylglycerophosphate (12-methyl-tetradecanoyl, anteiso-C15) | cytoplasm | 2.7.8.5 | Paeniclostridium_sordellii_R32668__.RAST.CDS.416 or Paeniclostridium_sordellii_R32668__.RAST.CDS.2208 | -
anteisoheptadecanoyl-glycerol-3-phosphate O-acyltransferase | fa12coa,Anteiso-C17:0 CoA Anteisoheptadecanoyl-CoA + Glycerol 3-phosphate → 1-anteisoheptadecanoyl-sn-glycerol 3-phosphate (14-methyl-hexadecanoyl, anteiso-C17) + CoA | cytoplasm | 2.3.1.15 | Paeniclostridium_sordellii_R32668__.RAST.CDS.2583 and Paeniclostridium_sordellii_R32668__.RAST.CDS.2530 | -
anteisoheptadecanoyl-1-acylglycerol-3-phosphate O-acyltransferase | 1-anteisoheptadecanoyl-sn-glycerol 3-phosphate (14-methyl-hexadecanoyl, anteiso-C17) + fa12coa,Anteiso-C17:0 CoA Anteisoheptadecanoyl-CoA → CoA + 1,2-dianteisoheptadecanoyl-sn-glycerol 3-phosphate (14-methyl-hexadecanoyl, anteiso-C17) | cytoplasm | 2.3.1.51 | Paeniclostridium_sordellii_R32668__.RAST.CDS.1475 or Paeniclostridium_sordellii_R32668__.RAST.CDS.1509 | -
anteisoheptadecanoyl-phosphatidate cytidylyltransferase | CTP + H+ + 1,2-dianteisoheptadecanoyl-sn-glycerol 3-phosphate (14-methyl-hexadecanoyl, anteiso-C17) → CDP-1,2-dianteisoheptadecanoylglycerol (14-methyl-hexadecanoyl, anteiso-C17) + Diphosphate | cytoplasm | 2.7.7.41 | Paeniclostridium_sordellii_R32668__.RAST.CDS.2195 | -
anteisoheptadecanoyl-CDPdiacylglycerolsn-glycerol-3-phosphate 3-phosphatidyltransferase | CDP-1,2-dianteisoheptadecanoylglycerol (14-methyl-hexadecanoyl, anteiso-C17) + Glycerol 3-phosphate → CMP + H+ + Phosphatidylglycerophosphate (14-methyl-hexadecanoyl, anteiso-C17) | cytoplasm | 2.7.8.5 | Paeniclostridium_sordellii_R32668__.RAST.CDS.2208 or Paeniclostridium_sordellii_R32668__.RAST.CDS.416 | -
anteisoheptadecanoyl-Phosphatidylglycerophosphate phosphohydrolase | H2O + Phosphatidylglycerophosphate (14-methyl-hexadecanoyl, anteiso-C17) → Phosphatidylglycerol (14-methyl-hexadecanoyl, anteiso-C17) + phosphate | cytoplasm | 3.1.3.27 | - | -

Subsystem: Glycerophospholipid metabolism